Regulon: gene26967-v1.0-hybrid targets
Species: Fragaria vesca
Database: PlantRegMap
Method: promoter motif matches that lie in conserved elements or pass the FunTFBS conservation filter

Targets with a functional binding site (FunTFBS) (10):
gene00855-v1.0-hybrid, gene07604-v1.0-hybrid, gene07963-v1.0-hybrid, gene12807-v1.0-hybrid, gene18552-v1.0-hybrid, gene25896-v1.0-hybrid, gene26531-v1.0-hybrid, gene27940-v1.0-hybrid, gene31394-v1.0-hybrid, gene34191-v1.0-hybrid

Targets with a motif in a conserved element (80):
gene31987-v1.0-hybrid, gene25859-v1.0-hybrid, gene29402-v1.0-hybrid, gene31546-v1.0-hybrid, gene23165-v1.0-hybrid, gene00359-v1.0-hybrid, gene12206-v1.0-hybrid, gene21044-v1.0-hybrid, gene22511-v1.0-hybrid, gene01385-v1.0-hybrid, gene04389-v1.0-hybrid, gene08931-v1.0-hybrid, gene17449-v1.0-hybrid, gene18226-v1.0-hybrid, gene01032-v1.0-hybrid, gene12919-v1.0-hybrid, gene21081-v1.0-hybrid, gene28541-v1.0-hybrid, gene20291-v1.0-hybrid, gene16571-v1.0-hybrid, gene31482-v1.0-hybrid, gene17015-v1.0-hybrid, gene30501-v1.0-hybrid, gene19271-v1.0-hybrid, gene20979-v1.0-hybrid,
gene13328-v1.0-hybrid, gene17398-v1.0-hybrid, gene29405-v1.0-hybrid, gene25065-v1.0-hybrid, gene28540-v1.0-hybrid, gene35191-v1.0-hybrid, gene18242-v1.0-hybrid, gene03864-v1.0-hybrid, gene25373-v1.0-hybrid, gene08046-v1.0-hybrid, gene00761-v1.0-hybrid, gene29855-v1.0-hybrid, gene30737-v1.0-hybrid, gene11821-v1.0-hybrid, gene25531-v1.0-hybrid, gene13044-v1.0-hybrid, gene30880-v1.0-hybrid, gene27907-v1.0-hybrid, gene11250-v1.0-hybrid, gene07565-v1.0-hybrid, gene30548-v1.0-hybrid, gene21547-v1.0-hybrid, gene15178-v1.0-hybrid, gene13047-v1.0-hybrid, gene15528-v1.0-hybrid,
gene01004-v1.0-hybrid, gene20807-v1.0-hybrid, gene02184-v1.0-hybrid, gene11694-v1.0-hybrid, gene14178-v1.0-hybrid, gene08930-v1.0-hybrid, gene06552-v1.0-hybrid, gene21010-v1.0-hybrid, gene22801-v1.0-hybrid, gene23873-v1.0-hybrid, gene21009-v1.0-hybrid, gene20806-v1.0-hybrid, gene25124-v1.0-hybrid, gene09341-v1.0-hybrid, gene24562-v1.0-hybrid, gene14539-v1.0-hybrid, gene18302-v1.0-hybrid, gene03115-v1.0-hybrid, gene19231-v1.0-hybrid, gene16894-v1.0-hybrid, gene32138-v1.0-hybrid, gene03757-v1.0-hybrid, gene14538-v1.0-hybrid, gene19378-v1.0-hybrid, gene10712-v1.0-hybrid,
gene22793-v1.0-hybrid, gene09000-v1.0-hybrid, gene00692-v1.0-hybrid, gene10469-v1.0-hybrid, gene27062-v1.0-hybrid
